Cysteine Metabolism in Nitrococcus mobilis Nb 231
Subsystem of EMBL GEMs Nitrococcus mobilis Nb 231, a genome-scale metabolic model of Nitrococcus mobilis Nb 231. It holds 11 reactions and 15 genes.
The model file names no subsystems; reactions are grouped by the subsystem or pathway that their identifiers have in BiGG, VMH, KEGG or MetaCyc, so a group may be only a fragment of its pathway.

- Cys-Gly + H2O -> L-Cysteine + Glycine in the cytosol. Alanyl aminopeptidase (cys-gly) (EC 3.4.13.18), encoded by WP_004998806.1 or WP_004999170.1 or WP_005004258.1.
- L-Cysteine + H2O -> Hydrogen sulfide + Ammonium + Pyruvate in the cytosol. Cysteine Desulfhydrase (EC 4.4.1.8), encoded by WP_004998965.1.
- O-Acetyl-L-serine + Hydrogen sulfide -> Acetate + L-Cysteine + H+ in the cytosol. Cysteine synthase (EC 2.5.1.65), encoded by WP_005000094.1.
- L-Cysteine -> L-Alanine + Sulfur in the cytosol. Cysteine desulfurase, encoded by WP_004998806.1.
- ATP + GTP + H2O + Sulfate -> Adenosine 5'-phosphosulfate + GDP + Phosphate + Diphosphate in the cytosol. Sulfate adenyltransferase (EC 2.7.7.4), encoded by WP_005001317.1.
- Adenosine 5'-phosphosulfate + ATP -> ADP + H+ + 3'-Phosphoadenylyl sulfate in the cytosol. Adenylyl-sulfate kinase (EC 2.7.1.25), encoded by WP_005002026.1.
- 3'-Phosphoadenylyl sulfate + Reduced thioredoxin -> 2 H+ + Adenosine 3',5'-bisphosphate + Sulfite + Oxidized thioredoxin in the cytosol. Phosphoadenylyl-sulfate reductase (thioredoxin) (EC 1.8.4.8), encoded by WP_004999183.1 or WP_004999258.1 or WP_005003332.1 or (WP_004999258.1 and WP_005003332.1).
- H2O + Adenosine 3',5'-bisphosphate -> AMP + Phosphate in the cytosol. 3',5'-bisphosphate nucleotidase (EC 3.1.3.7), encoded by WP_040663972.1.
- Glutaredoxin (reduced) + 3'-Phosphoadenylyl sulfate -> Glutaredoxin (oxidized) + 2 H+ + Adenosine 3',5'-bisphosphate + Sulfite in the cytosol. Phosphoadenylyl-sulfate reductase (glutaredoxin) (EC 1.8.4.8), encoded by WP_004999258.1 or WP_005002833.1 or (WP_004999258.1 and WP_005002833.1).
- Acetyl-CoA + L-Serine <-> O-Acetyl-L-serine + CoA in the cytosol. Serine O-acetyltransferase (EC 2.3.1.30), encoded by WP_004998804.1 or WP_005002167.1.
- O-Acetyl-L-serine + Thiosulfate -> Acetate + S-Sulfo-L-cysteine in the cytosol. O-acetyl-L-serine sulfhydrylase (EC 2.5.1.47), encoded by WP_004999310.1.